One subsystem of EMBL GEMs Auraticoccus monumenti MON 2 2, a genome-scale metabolic model of Auraticoccus monumenti MON 2 2: 6 reactions and 4 genes.
The model file names no subsystems; reactions are grouped by the subsystem or pathway that their identifiers have in BiGG, VMH, KEGG or MetaCyc, so a group may be only a fragment of its pathway.

1. Lysine oxygenase, EC 1.13.12.2
   L-Lysine + O2 -> CO2 + H+ + H2O + 5-Aminopentanamide  (cytosol)

2. APENTAMAH, EC 3.5.1.30
   H2O + 5-Aminopentanamide -> 5-Aminopentanoate + Ammonia  (cytosol)
   Genes: WP_090589802.1

3. 5-aminopentanoate:2-oxoglutarate aminotransferase, EC 2.6.1.48
   2-Oxoglutarate + 5-Aminopentanoate <-> L-Glutamate + 5-Oxopentanoate  (cytosol)
   Genes: WP_090596996.1

4. Glutarate-semialdehyde:NAD+ oxidoreductase, EC 1.2.1.20
   H2O + Nicotinamide adenine dinucleotide + 5-Oxopentanoate -> 2 H+ + Nicotinamide adenine dinucleotide - reduced + Glutarate  (cytosol)
   Genes: WP_090590056.1 or WP_090594192.1

5. Glutaryl-CoA synthetase, EC 6.2.1.6
   ATP + Coenzyme A + Glutarate -> ADP + Phosphate + Glutaryl-CoA  (cytosol)

6. Glutaryl-CoA dehydrogenase (citosol), EC 1.3.99.7
   Flavin adenine dinucleotide oxidized + H+ + Glutaryl-CoA -> Crotonoyl-CoA + CO2 + Flavin adenine dinucleotide reduced  (cytosol)

Subsystem: Lysine metabolism